Sphingolipid biosynthesis in Manihot esculenta

Organism: Manihot esculenta. PlantSEED functional roles with their genes and reactions; genes were assigned by protein similarity to curated Arabidopsis enzymes.

Serine palmitoyltransferase (EC 2.3.1.50)
  genes: cassava4.1_006401m, cassava4.1_006389m, cassava4.1_006394m
  L-Serine + H+ + Palmitoyl-CoA <=> CoA + CO2 + 3-Dehydrosphinganine
3-dehydrosphinganine reductase (EC 1.1.1.102)
  genes: cassava4.1_012619m
  NADP + Sphinganine <=> NADPH + H+ + 3-Dehydrosphinganine
Sphinganine kinase (EC 2.7.1.91)
  genes: cassava4.1_006372m
  ATP + Sphinganine <=> ADP + H+ + Sphinganine 1-phosphate
Sphinganine C(4)-monooxygenase (EC 1.14.13.169)
  genes: cassava4.1_014132m, cassava4.1_014079m, cassava4.1_018222m, cassava4.1_030840m, cassava4.1_014342m
  NADPH + O2 + H+ + Sphinganine => H2O + NADP + Phytosphingosine
Dihydrosphingosine delta-4 desaturase (EC 1.14.99.-)
  genes: cassava4.1_012089m, cassava4.1_011333m
  Glucosyl-Ceramides <=> 2 H+ + Glucosyl-Cermaides
Inositol-phosphorylceramide synthase (EC 2.7.8.-)
  genes: cassava4.1_026437m, cassava4.1_011259m, cassava4.1_012112m
  L-1-phosphatidyl-inositols + Plant-Ceramides-I <=> 1,2-Diacyl-sn-glycerol + Inositolphosphoryl-Ceramides
Monooxygenase
  genes: cassava4.1_034031m
  Plant-Ceramides-I <=> Plant-Ceramides-II
Delta-8-sphingolipid desaturase (EC 1.14.19.4)
  genes: cassava4.1_007603m, cassava4.1_034129m, cassava4.1_022151m, cassava4.1_007605m
  Plant-Ceramides-III <=> 2 H+ + Plant-Ceramides-IV
Ceramide kinase (EC 2.7.1.138)
  genes: cassava4.1_003590m
  ATP + Plant-Ceramides-I <=> ADP + H+ + Plant-Ceramide-Phosphate

Class: Lipids

MetaCyc pathways covered: sphingolipid biosynthesis (plants)